EMBL GEMs Asticcacaulis taihuensis CGMCC 1 3431: genome-scale metabolic model of Asticcacaulis taihuensis CGMCC 1 3431
Built automatically with CarveMe from the RefSeq genome (Machado et al. 2018, PMID 30192979).

The model has 1570 reactions, 1166 metabolites and 691 genes. Metabolites by compartment: cytosol 811, periplasm 187, extracellular space 168.
The model file names no subsystems; reactions are grouped by the subsystem or pathway that their identifiers have in BiGG, VMH, KEGG or MetaCyc, so a group may be only a fragment of its pathway.

Subsystems (reactions, genes):
- Exchange and demand reactions: 169, 0
- Transport, Inner Membrane: 125, 44
- Cofactor and Prosthetic Group Biosynthesis: 124, 107
- Cell Envelope Biosynthesis: 112, 45
- Glycerophospholipid metabolism: 102, 11
- Transport, Outer Membrane Porin: 80, 7
- Alternate Carbon Metabolism: 77, 64
- Nucleotide Salvage Pathway: 71, 41
- Transport: 59, 34
- Membrane Lipid Metabolism: 56, 22
- Inorganic Ion Transport and Metabolism: 41, 32
- Transport, extracellular: 31, 15
- Murein Recycling: 28, 18
- Oxidative Phosphorylation: 26, 31
- Transport, Outer Membrane: 24, 10
- Arginine and proline metabolism: 24, 21
- Purine and Pyrimidine Biosynthesis: 19, 21
- Tyrosine, Tryptophan, and Phenylalanine Metabolism: 19, 22
- Valine, leucine, and isoleucine metabolism: 17, 14
- Lysine metabolism: 16, 10
- Methionine Metabolism: 15, 12
- Glycolysis / Gluconeogenesis: 15, 19
- Histidine metabolism: 14, 16
- PHAs Metabolism: 14, 1
- Threonine and Lysine Metabolism: 13, 17
- Reactions with no subsystem: 13, 11
- Folate Metabolism: 13, 8
- Pentose phosphate pathway: 12, 11
- Murein Biosynthesis: 12, 8
- Cysteine Metabolism: 11, 21
- Lipopolysaccharide Biosynthesis / Recycling: 11, 9
- Citric Acid Cycle: 9, 9
- Mannan Metabolism: 9, 3
- Pyruvate metabolism: 8, 6
- Glycine and Serine Metabolism: 8, 8
- Tyrosine metabolism: 6, 6
- Alanine and Aspartate Metabolism: 6, 10
- Fatty Acid Metabolism: 6, 1
- Xylan Metabolism: 6, 5
- Aromatic Compounds Degradation, B Ketoadipate pathway: 5, 1
- 4 hydroxyphenylacetate catabolism: 5, 1
- Methylglyoxal Metabolism: 5, 3
- Vitamins and Cofactor Biosynthesis: 5, 3
- Amino acids and related molecules: 5, 4
- Glucan Metabolism: 5, 4
- Carbohydrates and related molecules: 5, 5
- Anaplerotic Reactions: 5, 6
- Lipids: 4, 1
- Nucleotides: 4, 3
- Sulfur metabolism: 4, 4
- Central Metabolism: 4, 5
- Glutamate metabolism: 4, 7
- Glycine, serine, alanine, and threonine metabolism: 4, 4
- Butanoate metabolism: 3, 2
- Aromatic Compound degradation: 3, 0
- Starch and sucrose metabolism: 3, 5
- Folate biosynthesis: 3, 2
- Fructose and mannose metabolism: 3, 2
- Galactose metabolism: 3, 1
- Glyoxylate Metabolism: 3, 1
- Fatty Acid Degradation: 2, 1
- Nucleotides and nucleic acids: 2, 3
- Nucleotide Metabolism: 2, 2
- TCA cycle: 2, 4
- Amino Acid Metabolism: 2, 2
- Glycerolipid metabolism: 2, 2
- Cellulose Metabolism: 2, 2
- Membrane bioenergetics: 2, 1
- Riboflavin metabolism: 2, 3
- Nitrogen metabolism: 2, 2
- Pyrimidine metabolism: 2, 1
- Laminarine Metabolism: 2, 3
- Biomass and maintenance functions: 2, 2
- Gluconeogenesis: 2, 1
- Respiration: 2, 2
- Benzoate degradation: 1, 1
- Urea cycle and metabolism of amino groups: 1, 1
- Pentose and glucuronate interconversions: 1, 1
- Carbohydrate Metabolism: 1, 0
- Coenzymes and prosthetic groups: 1, 1
- Purine metabolism (De novo): 1, 2
- Stickland Reaction: 1, 1
- Redox Metabolism: 1, 1
- Starch metabolism: 1, 1
- Other Amino Acid Metabolism: 1, 1
- Purine metabolism: 1, 0
- Pyrimidine catabolism: 1, 1
- Methane metabolism: 1, 2
- Photosynthesis: 1, 0
- Glycine, serine and threonine metabolism: 1, 2
- One carbon pool by folate: 1, 0
- Glyoxylate and dicarboxylate metabolism: 1, 1
- Glycogen Metabolism: 1, 1
- Calvin cycle/Pentose phosphate pathway: 1, 1
- Glutathione metabolism: 1, 1
- Terpenoid backbone biosynthesis: 1, 1
- Polyprenyl Metabolism: 1, 1
- 1 2 Propanediol Catabolism: 1, 1
- Inositol Metabolism: 1, 1
- NAD Metabolism: 1, 1
- Other: 1, 0
- Nitrite metabolism: 1, 1
- Aromatic Acid Breakdown: 1, 2
- Putative Transporters: 1, 1
- Alternate Carbon source: 1, 0
- Secondary transporters: 1, 1
- Oxidoreduction of electron transfer metabolites: 1, 1
- SUC transport: 1, 0
- Cofactor and Prosthetic Group Metabolism: 1, 4

Biomass reaction Biomass reaction: 0.000215957 10-Formyltetrahydrofolate + 0.497466 L-Alanine + 0.000215957 S-Adenosyl-L-methionine + 0.286451 L-Arginine + 0.233442 L-Asparagine + 0.233442 L-Aspartate + 52.4155 ATP + 0.00504062 Calcium + 0.00504062 Chloride + 0.000557809 Coenzyme A + 9.68419e-05 Co2+ + 0.129292 CTP + 0.000686609 Cu2+ + 0.0886878 L-Cysteine + 0.0253397 DATP + 0.0261638 DCTP + 0.0261638 DGTP + 0.0253397 DTTP + 0.000215957 Flavin adenine dinucleotide oxidized + 0.00650293 Fe2+ + 0.00756142 Fe3+ + 0.254849 L-Glutamine + 0.254849 L-Glutamate + 0.59329 Glycine + 0.208303 GTP + 47.0666 H2O + 0.0917461 L-Histidine + 0.281354 L-Isoleucine + 0.189029 Potassium + 0.436303 L-Leucine + 0.332324 L-Lysine + 0.148832 L-Methionine + 0.00840103 Magnesium + 0.000215957 5,10-Methylenetetrahydrofolate + 0.000669178 Mn2+ + 9.68419e-05 Menaquinol 8 + 0.00177318 Nicotinamide adenine dinucleotide + 0.000432883 Nicotinamide adenine dinucleotide phosphate + 0.179414 L-Phenylalanine + 0.214074 L-Proline + 0.000215957 Pyridoxal 5'-phosphate + 0.000215957 Riboflavin + 0.208977 L-Serine + 0.004201 Sulfate + 0.000215957 5,6,7,8-Tetrahydrofolate + 0.000215957 Thiamine diphosphate + 0.245675 L-Threonine + 0.0550478 L-Tryptophan + 0.133541 L-Tyrosine + 0.0968419 Undecaprenyl-diphospho-N-acetylmuramoyl-(N-acetylglucosamine)-L-ala-D-glu-meso-2,6-diaminopimeloyl-D-ala-D-ala + 0.139553 UTP + 0.409798 L-Valine + 0.000330231 Zinc => 52.2462 ADP + 52.2462 H+ + 52.242 Phosphate + 0.749462 Diphosphate